Tetrahydrofolate biosynthesis in Theileria annulata

Class: Cofactor biosynthesis. Proteins placed by automatic annotation (unreviewed entries).

Sub-pathway: 5,6,7,8-tetrahydrofolate from 7,8-dihydrofolate
Step 1 of 1: dihydrofolate reductase (EC 1.5.1.3); thymidylate synthase (EC 2.1.1.45). Genes: TA08775 (Q4U9G5)
  (6S)-5,6,7,8-tetrahydrofolate + NADP(+) = 7,8-dihydrofolate + NADPH + H(+) [RHEA:15009]
  dUMP + (6R)-5,10-methylene-5,6,7,8-tetrahydrofolate = 7,8-dihydrofolate + dTMP [RHEA:12104]
